MapMan bin: Cellular respiration > oxidative phosphorylation > cytochrome c oxidase complex > accessory assembly components > component SURF1
Species: Phyllostachys edulis
Database: MapMan bin assignment (PLAZA 5.0)
Identifier: 2.4.5.2.8
Parent bin: Cellular respiration > oxidative phosphorylation > cytochrome c oxidase complex > accessory assembly components

Genes assigned to this bin (2):
- PH02Gene11918
- PH02Gene27230
